# WRKY47 targets

Organism: Arabidopsis thaliana
Source: PlantRegMap

Targets with a motif in open or footprinted chromatin (464):
AT3G62220, UMAMIT37, AT5G57400, GTR2, WRKY7, AT1G80450, CES101, PIRL1, AT1G69980, AT5G18210, AT5G25440, RHS19, AT2G45920, CYP704A2, AT1G22330, DAF1, PSY1R, CK1, AT1G63230, AT2G02960, AT5G54850, AT2G28270, RLP52, FH19, PLL5,
AT4G12010, AT2G39580, AT5G25010, MPK2, ATMND1, AT3G10720, AT2G26370, AT3G49400, GUT2, AT5G03700, ABCG42, AT3G09480, AT1G67620, TLP1, AT3G05730, AT4G30150, LUL3, AT1G65850, AT1G48640, AT1G75710, AT3G44400, AT5G55600, IPK2a, APRL5, AT5G10235,
SPL1, AT1G70810, TOM22-V, AT3G50845, AT3G01730, IDH-V, AT5G06265, AT3G27416, EMB3137, CRK14, GSTU22, RTL1, AT2G19790, AT1G50180, BPEp, PTAC3, AT3G13500, AT1G53633, AT2G33950, AT5G11325, AT2G04680, AT3G15357, MC2, GER1, NUDX27,
AT1G53625, AT3G12040, SPPL4, AT3G49410, AT5G14460, AT5G19750, AT4G03260, FBW2, AT5G50890, TIM17-1, CYP705A8, AT2G28770, AT2G21550, AT1G30780, CYCD2;1, AT3G63360, AT5G54855, AT1G71530, AT1G70185, AT5G03360, PHF1, CYP705A1, AT1G02030, SLAH4, ARF1,
SRS2, CNGC3, PCB2, AT2G35810, AT3G01740, CKB3, AT2G45500, AMY2, AT1G02610, AT2G27590, AT1G51645, NodGS, PDE334, AT1G29600, AT1G03030, GMD1, AT3G15518, AT3G13525, IIL1, AT5G37210, TLP9, AT3G27420, AT2G27660, NSL1, AT2G44220,
VIK, AT5G51400, AT3G60180, AT1G18335, AT2G30180, AT1G71910, AT5G55610, AT1G59910, AT3G58200, AT5G07360, ATB' GAMMA, DRT112, AT4G15070, pEARLI4, AT1G59570, AT4G24090, AT5G39770, AT4G13500, AT5G25450, AT3G20380, AT1G74270, PDIL1-3, PLL2, CRK26, AT1G15530,
AT5G08450, AT1G10490, AT4G32360, OTP86, AT5G66240, GAUT6, CBL6, AT5G11970, AT5G44920, ENGase85B, AT5G49680, CYP81D3, AT1G65500, AT5G23340, AT5G05400, AT2G34330, GBF1, AT3G57480, MYB25, AT5G01670, AT5G11910, CRK34, AT5G24040, ORP1A, AT1G59970,
AT3G11420, AT1G74440, AT4G40011, AT3G25510, AT2G21850, 2A6, AT1G72120, AT4G03460, AT4G16162, AT1G33610, AT1G72060, NAC032, AT4G16355, PUP8, LHT7, PP2-B6, FAMT, PIP5K3, CRK10, AT1G06620, AT3G44510, AT3G50210, AT5G47980, AT1G30550, FH8,
MED6, PP2C5, AT2G17760, PGL34, AT1G14260, AT3G01920, GCS1, IDL1, AT3G12650, CRK29, WRKY9, AT5G01980, AT1G51805, AT1G64850, PDE337, AT3G03000, CAM3, ATSAC1B, AMT1;1, AT5G59680, SCPL19, MEE14, AT2G13665, WDR5b, AT5G18630,
UGT72B3, AT1G63350, AT1G08210, CYP705A33, AT3G48570, AT3G54750, RPM1, AT1G76120, AT4G34150, CHIA, AT3G19810, AT1G17230, AT2G25605, SUB1, NiaP, ckl4, AT5G57230, AT2G28940, AT3G62120, CYP705A12, AT5G27020, FKF1, AT5G62420, CYP705A6, CER2,
AT3G04854, DGD2, AT5G06190, AT5G62150, LCV3, AT5G01970, AT1G74780, ERF53, AT3G50860, AT3G18640, AT1G69900, ACO2, KAC1, AT1G71200, AT3G09430, AT3G51440, ERO1, PPI2, AT1G17640, SAP10, MAPKKK14, AT4G16500, WAKL6, AT1G53635, NHO1,
AT2G39518, RLP2, AT4G26550, AT5G40860, AT3G18930, AT5G14020, AT5G07770, AT5G44910, APT1, AT1G52200, AT3G51360, AT1G65486, AT1G17330, AT1G67540, RPL12-C, AT5G42440, AT1G06840, AT3G27845, SDH2-3, AT1G59960, NADP-ME4, AT1G44160, AT3G01820, MEK1, CHR17,
AT5G04730, WAVH2, AT3G62080, ABCI12, AT5G38610, AT3G01830, AT3G10250, CBL7, EMB2766, LECRKA4.1, BBX13, AT5G22840, AT3G13950, ACX1, AT1G30680, AT5G09630, AT1G16100, AT2G30560, TRX5, AT4G23460, CHX16, AT1G19390, AT5G59270, NPR4, GLR1.3,
AT4G20770, LPA1, NAK, AT5G27010, CAT2, AT4G22530, AT2G41990, ENGase85A, AT1G57700, CHX18, AT1G44020, AT1G05700, AT5G66810, AT1G05450, ALAAT2, AT1G45015, UPS5, SNRK2.7, AT5G43520, AT1G69450, AT5G16230, PUM23, AT5G06260, PROT2, AT4G00955,
AT2G23450, YSL8, AT1G69520, PROPEP3, VSR5, IWS1, AT1G66780, AT1G02360, PEP7, MVD1, UXS6, AT5G55131, SCRL21, AT3G28480, ATFP8, AT1G76970, AT1G59740, AXR4, AT2G46160, AT5G44400, AT2G32380, WRKY19, AT4G23470, AT1G12990, AT2G23200,
MEE16, MMD1, AT4G13860, AT5G58720, sks4, AT1G23710, AGD5, AT1G56540, AT3G09490, ATSYTF, SIGA, SDH1-2, EXO70C2, CNX5, P4H5, AT5G43960, TO1, AT1G51860, MEE39, AT2G14878, AT3G62200, AT1G72125, AT1G73970, AT3G48710, NPR1,
FLA14, PYD2, DEG10, CAT8, NIP5;1, CAM2, AT2G46915, AT5G08460, AT1G74280, POLA2, YSL3, RIN4, AT1G78190, CERK1, AT1G66090, AHP5, AT3G47050, AT1G19380, AT4G38820, AT1G31220, EMB3147, AT3G50130, AT5G16870, AT5G05230, AT4G32870,
FRU, AT4G27852, SK1, DABB1, WAKL4, AT5G66270, AT5G25050, AT3G28670, AT1G51850, AT5G59990, AT4G24290, MIR157c, AT4G20000, AT1G05575, AT5G45840, NHX4, CARA, AT1G10745, HR3, UPS1, AT1G05020, ENT1, AT5G53030, MS2, AT4G25030,
AT5G53050, AT5G63200, AT3G43890, CAX4, AT1G19430, AT3G29034, PSK3, GSO1, AT1G29179, AT1G23840, AT3G55410, GATA9, URE, OXS3

Transcription factor gene: AT4G01720
